Organism: Pyrenophora teres f. teres 0-1. Proteins placed by automatic annotation (unreviewed entries).

Sub-pathway: glycerone phosphate from glycerol (oxidative route)
Step 2 of 2: glycerone kinase (EC 2.7.1.29); triokinase (EC 2.7.1.28). Genes: PTT_11819 (E3RSF0), PTT_16801 (E3S314)
  dihydroxyacetone + ATP = dihydroxyacetone phosphate + ADP + H(+) [RHEA:15773]
  D-glyceraldehyde + ATP = D-glyceraldehyde 3-phosphate + ADP + H(+) [RHEA:13941]

Pathway: glycerol fermentation (polyol metabolism) in Pyrenophora teres f. teres 0-1.
